Coenzyme A biosynthesis in Candidatus Nitrospira nitrosa

Class: Cofactor biosynthesis. Proteins placed by automatic annotation (unreviewed entries).

Sub-pathway: CoA from (R)-pantothenate
Step 1 of 5: pantothenate kinase (EC 2.7.1.33). Genes: coaX (COMA1_70169, A0A0S4LP57)
  (R)-pantothenate + ATP = (R)-4'-phosphopantothenate + ADP + H(+) [RHEA:16373]
Step 3 of 5: phosphopantothenoylcysteine decarboxylase (EC 4.1.1.36); phosphopantothenate--cysteine ligase (CTP) (EC 6.3.2.5). Genes: dfp (COMA1_80072, A0A0S4LRG0)
  N-[(R)-4-phosphopantothenoyl]-L-cysteine + H(+) = (R)-4'-phosphopantetheine + CO2 [RHEA:16793]
  (R)-4'-phosphopantothenate + L-cysteine + CTP = N-[(R)-4-phosphopantothenoyl]-L-cysteine + CMP + diphosphate + H(+) [RHEA:19397]
Step 4 of 5: pantetheine-phosphate adenylyltransferase (EC 2.7.7.3). Genes: coaD (COMA1_30007, A0A0S4LK37)
  (R)-4'-phosphopantetheine + ATP + H(+) = 3'-dephospho-CoA + diphosphate [RHEA:19801]
Step 5 of 5: dephospho-CoA kinase (EC 2.7.1.24). Genes: coaE (COMA1_70131, A0A0S4LRI1)
  3'-dephospho-CoA + ATP = ADP + CoA + H(+) [RHEA:18245]
